Reactions with no subsystem in Inquilinus limosus
Subsystem of EMBL GEMs Inquilinus limosus, a genome-scale metabolic model of Inquilinus limosus. It holds 24 reactions and 21 genes.

reaction | equation | compartment | EC | gene rule | PMID
Alcohol dehydrogenase (propanol) | NAD+ + 1-Propanol ⇌ H+ + NADH + Propanal | cytosol | 1.1.1.202 | WP_088151831.1 or WP_088152001.1 | -
Arsenate reductase (thioredoxin) | Arsenate + Reduced thioredoxin → Arsenite + H2O + Oxidized thioredoxin | cytosol | 1.20.4.4 | WP_088156575.1 | -
4 carboxymuconolactone decarboxylase | 4-Carboxymuconolactone → CO2 + H+ + 5-Oxo-4,5-dihydrofuran-2-acetate | cytosol | 4.1.1.44 | WP_088153152.1 | -
Cystathionine b synthase | L-Homocysteine + L-Serine → H2O + L Cystathionine | cytosol | - | - | -
Cystathionine g lyase | H2O + L Cystathionine → 2-Oxobutanoate + L-Cysteine + Ammonium | cytosol | - | WP_088149892.1 | -
Cysteine lyase (nadph) | L-Cysteine + H+ + NADPH → L-Alanine + Hydrogen sulfide + NADP+ | cytosol | - | WP_088151609.1 | -
Biomass reaction | 0.000215957 10-Formyltetrahydrofolate + 0.497466 L-Alanine + 0.000215957 S-Adenosyl-L-methionine + 0.286451 L-Arginine + 0.233442 L-Asparagine + 0.233442 L-Aspartate + 52.4155 ATP + 0.00504062 Calcium + 0.00504062 Chloride + 0.000557809 CoA + 9.68419e-05 Co2+ + 0.129292 CTP + 0.000686609 Cu2+ + 0.0886878 L-Cysteine + 0.0253397 DATP + 0.0261638 DCTP + 0.0261638 DGTP + 0.0253397 DTTP + 0.000215957 FAD + 0.00650293 Fe2+ + 0.00756142 Fe3+ + 0.254849 L-Glutamine + 0.254849 L-Glutamate + 0.59329 Glycine + 0.208303 GTP + 47.0666 H2O + 0.0917461 L-Histidine + 0.281354 L-Isoleucine + 0.189029 Potassium + 0.436303 L-Leucine + 0.332324 L-Lysine + 0.148832 L-Methionine + 0.00840103 Magnesium + 0.000215957 5,10-Methylenetetrahydrofolate + 0.000669178 Mn2+ + 9.68419e-05 Menaquinol 8 + 0.00177318 NAD+ + 0.000432883 NADP+ + 0.179414 L-Phenylalanine + 0.214074 L-Proline + 0.000215957 Pyridoxal 5'-phosphate + 0.000215957 Riboflavin + 0.208977 L-Serine + 0.004201 Sulfate + 0.000215957 5,6,7,8-Tetrahydrofolate + 0.000215957 Thiamine diphosphate + 0.245675 L-Threonine + 0.0550478 L-Tryptophan + 0.133541 L-Tyrosine + 0.0968419 Undecaprenyl-diphospho-N-acetylmuramoyl-(N-acetylglucosamine)-L-ala-D-glu-meso-2,6-diaminopimeloyl-D-ala-D-ala + 0.139553 UTP + 0.409798 L-Valine + 0.000330231 Zinc → 52.2462 ADP + 52.2462 H+ + 52.242 Phosphate + 0.749462 Diphosphate | cytosol | - | - | -
SCYSSL | 2 Reduced glutathione + S-Sulfo-L-cysteine ⇌ L-Cysteine + Oxidized glutathione + H+ + Sulfite | cytosol | - | - | -
3 hydroxyacyl CoA dehydratase  3 hydroxydodecanoyl CoA | (S)-3-Hydroxydodecanoyl-CoA ⇌ H2O + Trans Dodec 2 enoyl CoA | cytosol | - | WP_088155754.1 or WP_088157313.1 | -
Glutaredoxin reductase | Glutaredoxin (oxidized) + 2 Reduced glutathione → Glutaredoxin (reduced) + Oxidized glutathione | cytosol | 1.8.4.2 | WP_088151790.1 or WP_088154939.1 | -
3 hydroxyacyl CoA dehydrogenase  acetoacetyl CoA | Acetoacetyl-CoA + H+ + NADH ⇌ NAD+ + S 3 Hydroxybutyryl CoA | cytosol | - | WP_088154694.1 or WP_088157829.1 | -
3 hydroxyacyl CoA dehydratase  3 hydroxybutanoyl CoA | S 3 Hydroxybutyryl CoA ⇌ Crotonoyl-CoA + H2O | cytosol | - | WP_088155754.1 or WP_088157313.1 | -
HOPNTAL3 | 4-Hydroxy-2-oxopentanoate → Acetaldehyde + Pyruvate | cytosol | 4.1.3.39 | WP_088155314.1 | -
IMP cyclohydrolase | 5-Formamido-1-(5-phospho-D-ribosyl)imidazole-4-carboxamide → H2O + IMP | cytosol | 3.5.4.10 | WP_088152437.1 | -
3-ketoacyl-CoA thiolase | 3-Oxohexanoyl-CoA + CoA → Acetyl-CoA + Butanoyl-CoA | cytosol | 2.3.1.9 | WP_088154696.1 or WP_088156264.1 | -
Hydroxymethylglutaryl CoA synthase (ir) | Acetoacetyl-CoA + Acetyl-CoA + H2O → CoA + H+ + Hydroxymethylglutaryl CoA | cytosol | 2.3.3.10 | - | -
3-ketoacyl-CoA thiolase | 3-Oxooctanoyl-CoA + CoA → Acetyl-CoA + Hexanoyl-CoA (n-C6:0CoA) | cytosol | 2.3.1.9 | WP_088154696.1 | -
3-ketoacyl-CoA thiolase | 3-Oxodecanoyl-CoA + CoA → Acetyl-CoA + Octanoyl-CoA (n-C8:0CoA) | cytosol | 2.3.1.9 | WP_088154696.1 | -
3-ketoacyl-CoA thiolase | 3-Oxododecanoyl-CoA + CoA → Acetyl-CoA + Decanoyl-CoA (n-C10:0CoA) | cytosol | 2.3.1.9 | WP_088154696.1 | -
3-ketoacyl-CoA thiolase | 3-Oxotetradecanoyl-CoA + CoA → Acetyl-CoA + Dodecanoyl-CoA (n-C12:0CoA) | cytosol | 2.3.1.9 | WP_088154696.1 | -
3-ketoacyl-CoA thiolase | 3-Oxohexadecanoyl-CoA + CoA → Acetyl-CoA + Tetradecanoyl-CoA (n-C14:0CoA) | cytosol | 2.3.1.9 | WP_088154696.1 | -
NADH oxidase | H+ + NADH + O2 → Hydrogen peroxide + NAD+ | cytosol | 1.6.3.3 | WP_088150043.1 and WP_088150044.1 | -
Phosphoglycerate kinase | 3-Phospho-D-glyceroyl phosphate + ADP ⇌ 3-Phospho-D-glycerate + ATP | cytosol | - | WP_088152217.1 | -
Phosphoglycerate mutase | 3-Phospho-D-glycerate ⇌ D-Glycerate 2-phosphate | cytosol | 5.4.2.12 | WP_088152067.1 or WP_088152361.1 | -

Genes: WP_088151831.1, WP_088152001.1, WP_088156575.1, WP_088153152.1, WP_088151609.1, WP_088149892.1, WP_088155754.1, WP_088157313.1, WP_088151790.1, WP_088154939.1, WP_088154694.1, WP_088157829.1, WP_088155314.1, WP_088152437.1, WP_088154696.1, WP_088156264.1, WP_088150043.1, WP_088150044.1, WP_088152217.1, WP_088152067.1, WP_088152361.1